# Ribosome - Calditerrivibrio nitroreducens
KEGG pathway cni03010
Organism: Calditerrivibrio nitroreducens (Prokaryotes > Bacteria > Deferribacterota > Calditerrivibrio)
The steps and any description are KEGG's general ones. This genome's genes are matched to them by orthology.
Class: Genetic Information Processing > Translation

Genes:
  Calni_R0034: 16S ribosomal RNA [K01977]
  Calni_R0049: 16S ribosomal RNA [K01977]
  Calni_R0031: 23S ribosomal RNA [K01980]
  Calni_R0046: 23S ribosomal RNA [K01980]
  Calni_R0030: 5S ribosomal RNA [K01985]
  Calni_R0045: 5S ribosomal RNA [K01985]
  Calni_0095: RNA binding S1 domain protein [K02945]
  Calni_1415: SSU ribosomal protein S2P [K02967]
  Calni_1501: SSU ribosomal protein S3P [K02982]
  Calni_1481: SSU ribosomal protein S4P [K02986]
  Calni_1490: SSU ribosomal protein S5P [K02988]
  Calni_0515: ribosomal protein S6 [K02990]
  Calni_1511: SSU ribosomal protein S7P [K02992]
  Calni_1493: SSU ribosomal protein S8P [K02994]
  Calni_2015: SSU ribosomal protein S9P [K02996]
  Calni_1508: SSU ribosomal protein S10P [K02946]
  Calni_1482: SSU ribosomal protein S11P [K02948]
  Calni_1512: SSU ribosomal protein S12P [K02950]
  Calni_1483: SSU ribosomal protein S13P [K02952]
  Calni_1494: SSU ribosomal protein S14P [K02954]
  Calni_1296: SSU ribosomal protein S15P [K02956]
  Calni_2009: SSU ribosomal protein S16P [K02959]
  Calni_1498: SSU ribosomal protein S17P [K02961]
  Calni_0517: SSU ribosomal protein S18P [K02963]
  Calni_1503: SSU ribosomal protein S19P [K02965]
  Calni_1710: SSU ribosomal protein S20P [K02968]
  Calni_1038: ribosomal protein S21 [K02970]
  Calni_1531: LSU ribosomal protein L1P [K02863]
  Calni_1504: LSU ribosomal protein L2P [K02886]
  Calni_1507: LSU ribosomal protein L3P [K02906]
  Calni_1506: ribosomal protein L4/L1e [K02926]
  Calni_1495: LSU ribosomal protein L5P [K02931]
  Calni_1492: LSU ribosomal protein L6P [K02933]
  Calni_0103: LSU ribosomal protein L9P [K02939]
  Calni_1530: LSU ribosomal protein L10P [K02864]
  Calni_1532: LSU ribosomal protein L11P [K02867]
  Calni_1529: LSU ribosomal protein L12P [K02935]
  Calni_2014: LSU ribosomal protein L13P [K02871]
  Calni_1497: LSU ribosomal protein L14P [K02874]
  Calni_1489: LSU ribosomal protein L15P [K02876]
  Calni_1500: LSU ribosomal protein L16P [K02878]
  Calni_1479: LSU ribosomal protein L17P [K02879]
  Calni_1491: LSU ribosomal protein L18P [K02881]
  Calni_2013: LSU ribosomal protein L19P [K02884]
  Calni_1321: LSU ribosomal protein L20P [K02887]
  Calni_2038: LSU ribosomal protein L21P [K02888]
  Calni_1502: LSU ribosomal protein L22P [K02890]
  Calni_1505: LSU ribosomal protein L23P [K02892]
  Calni_1496: LSU ribosomal protein L24P [K02895]
  Calni_2039: LSU ribosomal protein L27P [K02899]
  Calni_0700: LSU ribosomal protein L28P [K02902]
  Calni_1499: ribosomal protein L29 [K02904]
  Calni_0293: LSU ribosomal protein L31P [K02909]
  Calni_1221: LSU ribosomal protein L32P [K02911]
  Calni_1535: LSU ribosomal protein L33P [K02913]
  Calni_1026: LSU ribosomal protein L34P [K02914]
  Calni_1322: LSU ribosomal protein L35P [K02916]
  Calni_1484: LSU ribosomal protein L36P [K02919]
